A KEGG organism pathway
Organism: Billgrantia diversa (Prokaryotes > Bacteria > other Gammaproteobacteria > Billgrantia)
Projected from a reference pathway through KEGG orthologs, so not all of it need apply to this organism.

## Reactions
- Malonyl-CoA + Acyl-carrier protein => Malonyl-[acyl-carrier protein]. Malonyl-CoA + Acyl-carrier protein <=> CoA + Malonyl-[acyl-carrier protein] (R01626, EC 2.3.1.39). Catalysed by [acyl-carrier-protein] S-malonyltransferase: fabD (HNO52_07810).
- Apo-[acyl-carrier protein] => Acyl-carrier protein. CoA + Apo-[acyl-carrier protein] <=> Adenosine 3',5'-bisphosphate + Acyl-carrier protein (R01625, EC 2.7.8.7). Catalysed by holo-[acyl-carrier protein] synthase: HNO52_08100.

## Other genes on the map
- acpP (HNO52_07820): (GenBank) acyl carrier protein [K02078]
- HNO52_08560: acyl carrier protein [K02078]

Name of this pathway: Mycolic acid biosynthesis - Billgrantia diversa
KEGG pathway hamc00074
Class: Metabolism > Lipid metabolism
